Organism: Solanum tuberosum
Source: MapMan bin assignment (PLAZA 5.0)

Genes assigned to this bin (2):
- LOC102585379 (uncharacterized LOC102585379)
- LOC102602778 (general transcription factor 3C polypeptide 6-like)

MapMan bin: RNA biosynthesis > RNA polymerase III-dependent transcription > TFIIIc transcription factor complex > component TFC7/Tau55
Identifier: 15.4.4.5
Parent bin: RNA biosynthesis > RNA polymerase III-dependent transcription > TFIIIc transcription factor complex
